Oxidative phosphorylation - Thermoanaerobacterium thermosaccharolyticum DSM 571
KEGG pathway ttm00190
Organism: Thermoanaerobacterium thermosaccharolyticum DSM 571 (Prokaryotes > Bacteria > Clostridia > Thermoanaerobacterium)
Derived from the reference map by orthology, which does not show that the pathway is active here.
Class: Metabolism > Energy metabolism

[Genes]
- Tthe_0265: Inorganic diphosphatase [K15986; EC 3.6.1.1]
- Tthe_0889: F-type H+-transporting ATPase subunit a [K02108]
- Tthe_0890: F-type H+-transporting ATPase subunit c [K02110]
- Tthe_0891: F-type H+-transporting ATPase subunit b [K02109]
- Tthe_0892: F-type H+-transporting ATPase subunit delta [K02113]
- Tthe_0893: ATP synthase F1, alpha subunit [K02111; EC 7.1.2.2, 7.2.2.1]
- Tthe_0894: F-type H+-transporting ATPase subunit gamma [K02115]
- Tthe_0895: ATP synthase F1, beta subunit [K02112; EC 7.1.2.2, 7.2.2.1]
- Tthe_0896: F-type H+-transporting ATPase subunit epsilon [K02114]
- Tthe_1068: FAD-dependent pyridine nucleotide-disulphide oxidoreductase [K03885; EC 1.6.5.9]

[Compounds on the reference map, across all species]
H2O; ATP; NAD+; NADH; Oxygen; ADP; Orthophosphate; Diphosphate; Succinate; H+; Fumarate; Triphosphate

[Modules complete in this genome]
- F-type ATPase, prokaryotes and chloroplasts (M00157)
